L-proline degradation into L-glutamate in Bradyrhizobium macuxiense

Class: Amino-acid degradation. Proteins placed by automatic annotation (unreviewed entries).

Sub-pathway: L-glutamate from L-proline
Step 2 of 2: L-glutamate gamma-semialdehyde dehydrogenase (EC 1.2.1.88); proline dehydrogenase (EC 1.5.5.2). Genes: AS156_09600 (A0A109JQ06), FBZ93_12135 (A0A560KZD0)
  L-glutamate 5-semialdehyde + NAD(+) + H2O = L-glutamate + NADH + 2 H(+) [RHEA:30235]
  L-proline + a quinone = (S)-1-pyrroline-5-carboxylate + a quinol + H(+) [RHEA:23784]
